L-homocysteine biosynthesis in Phytopseudomonas argentinensis

Class: Amino-acid biosynthesis. Proteins placed by automatic annotation (unreviewed entries).

Sub-pathway: L-homocysteine from S-adenosyl-L-homocysteine
Step 1 of 1: adenosylhomocysteinase (EC 3.13.2.1). Genes: ahcY (SAMN05216602_3060, A0A1I3LVF4)
  S-adenosyl-L-homocysteine + H2O = L-homocysteine + adenosine [RHEA:21708]
